Organism: Fusarium sarcochroum. Proteins placed by automatic annotation (unreviewed entries).

Member: gluconokinase (EC 2.7.1.12). Genes: FSARC_8887 (A0A8H4TS63), FSARC_1314 (A0A8H4U988), FSARC_13385 (A0A8H4WTM8)
  D-gluconate + ATP = 6-phospho-D-gluconate + ADP + H(+) [RHEA:19433]

Pathway: D-gluconate degradation (carbohydrate acid metabolism) in Fusarium sarcochroum.
